Pathway: Bacterial chemotaxis - Shewanella inventionis
KEGG pathway sinv02030
Organism: Shewanella inventionis (Prokaryotes > Bacteria > other Gammaproteobacteria > Shewanella)
Derived from the reference map by orthology, which does not show that the pathway is active here.
Class: Cellular Processes > Cell motility

Chemotaxis is the process by which cells sense chemical gradients in their environment and then move towards more favorable conditions. In chemotaxis, events at the receptors control autophosphorylation of the CheA histidine kinase, and the phosphohistidine is the substrate for the response regulator CheY, which catalyzes the transfer of the phosphoryl group to a conserved aspartate. The resulting CheY-P can interact with the switch mechanism in the motor. This interaction causes a change in behavior, such as in direction or speed of rotation of flagella.

Interactions and regulation (reference wiring, genes placed by orthology)
* Key: -> activation, -| inhibition, => induced expression, =| repressed expression, --- binding, -+- dissociation, ..> indirect effect, -/- lost interaction, ... state change.
* K8B83_09185 [cheA] -> cheY/K8B83_05135 [cheY]/K8B83_12500 [cheY]; K8B83_09190 [cheB]; K8B83_08970 [cheV]/K8B83_11420 [cheV]/K8B83_16760 [cheV] (phosphorylation)
* K8B83_09190 [cheB] -> K8B83_00255 [mcp] group (K8B83_00255 [mcp], K8B83_00740 [mcp], K8B83_02555 [mcp], K8B83_04345 [mcp], K8B83_10300 [mcp], K8B83_11145 [mcp], K8B83_14245 [mcp], K8B83_17340 [mcp], K8B83_17435 [mcp], K8B83_18515 [mcp], K8B83_19065 [mcp], K8B83_20315 [mcp]); K8B83_09245 [aer] (demethylation, inhibition)
* K8B83_09245 [aer] -> the complex of K8B83_09205 [cheW]/K8B83_09210 [cheW] + K8B83_09185 [cheA]
* K8B83_00255 [mcp] group -> the complex of K8B83_09205 [cheW]/K8B83_09210 [cheW] + K8B83_09185 [cheA]
* cheY/K8B83_05135 [cheY]/K8B83_12500 [cheY] ..> the complex of fliN + fliM + fliG
* the complex of fliN + fliM + fliG ..> the complex of pomA + K8B83_17185 [motB]
* K8B83_08975 [cheR] -> K8B83_00255 [mcp] group; K8B83_09245 [aer] (methylation, inhibition)
* K8B83_09180 [cheZ] -| cheY/K8B83_05135 [cheY]/K8B83_12500 [cheY] (dephosphorylation)
* K8B83_05575 [cheX] -| cheY/K8B83_05135 [cheY]/K8B83_12500 [cheY] (dephosphorylation)
* fliN -| cheY/K8B83_05135 [cheY]/K8B83_12500 [cheY] (dephosphorylation)

Genes
* K8B83_00255: chemotaxis protein [K03406]
* K8B83_00740: methyl-accepting chemotaxis protein [K03406]
* K8B83_02555: methyl-accepting chemotaxis protein [K03406]
* K8B83_04345: methyl-accepting chemotaxis protein [K03406]
* K8B83_10300: methyl-accepting chemotaxis protein [K03406]
* K8B83_11145: methyl-accepting chemotaxis protein [K03406]
* K8B83_14245: methyl-accepting chemotaxis protein [K03406]
* K8B83_17340: methyl-accepting chemotaxis protein [K03406]
* K8B83_17435: methyl-accepting chemotaxis protein [K03406]
* K8B83_18515: methyl-accepting chemotaxis protein [K03406]
* K8B83_19065: MCP four helix bundle domain-containing protein [K03406]
* K8B83_20315: methyl-accepting chemotaxis protein [K03406]
* K8B83_09245: methyl-accepting chemotaxis protein [K03776]
* K8B83_09185: chemotaxis protein CheA [K03407; EC 2.7.13.3]
* K8B83_09205: chemotaxis protein CheW [K03408]
* K8B83_09210: chemotaxis protein CheW [K03408]
* K8B83_05135: response regulator [K03413]
* cheY (K8B83_09175): chemotaxis response regulator CheY [K03413]
* K8B83_12500: response regulator [K03413]
* K8B83_09180: protein phosphatase CheZ [K03414]
* K8B83_05575: chemotaxis protein CheX [K03409]
* K8B83_09190: chemotaxis response regulator protein-glutamate methylesterase [K03412; EC 3.1.1.61, 3.5.1.44]
* K8B83_08970: chemotaxis protein CheV [K03415]
* K8B83_11420: chemotaxis protein CheV [K03415]
* K8B83_16760: chemotaxis protein CheV [K03415]
* K8B83_08975: protein-glutamate O-methyltransferase CheR [K00575; EC 2.1.1.80]
* fliG (K8B83_09090): flagellar motor switch protein FliG [K02410]
* fliM (K8B83_09120): flagellar motor switch protein FliM [K02416]
* fliN (K8B83_09125): flagellar motor switch protein FliN [K02417]
* pomA (K8B83_17190): flagellar motor protein PomA [K02556]
* K8B83_17185: flagellar motor protein MotB [K02557]
